Alanine and aspartate metabolism in Bacteroides thetaiotaomicron ERR1022413
Subsystem of AGORA2 Bacteroides thetaiotaomicron ERR1022413, a genome-scale metabolic model of Bacteroides thetaiotaomicron ERR1022413, version 2.01. It holds 10 reactions and 13 genes.

reaction | equation | compartment | EC | gene rule | PMID
ALAD_R: Alanine dehydrogenase (EC 1.4.1.1) | L-alanine + H2O + NAD+ ⇌ H+ + NADH + Ammonium + Pyruvate | cytosol | 1.4.1.1 | ERR1022413.contigs.RAST.CDS.802 | -
ALAR: Alanine Racemase | L-alanine ⇌ D-alanine | cytosol | 5.1.1.1 | ERR1022413.contigs.RAST.CDS.4530 | -
ALAALA: D-alanine--D-alanine ligase (EC 6.3.2.4) | 2 D-alanine + ATP → ADP + D-Alanyl-D-alanine + H+ + phosphate | cytosol | 6.3.2.4 | - | -
ARGSL: Argininosuccinate Lyase | N(omega)-(L-Arginino)succinate ⇌ L-arginine + Fumarate | cytosol | 4.3.2.1 | ERR1022413.contigs.RAST.CDS.4926 | -
ARGSS: Argininosuccinate Synthase | L-aspartate + ATP + L-citrulline → AMP + N(omega)-(L-Arginino)succinate + H+ + Diphosphate | cytosol | 6.3.4.5 | ERR1022413.contigs.RAST.CDS.4970 | -
ASNS1: Asparagine Synthase (Glutamine-Hydrolysing) | L-aspartate + ATP + L-glutamine + H2O → AMP + L-asparagine + L-glutamate + H+ + Diphosphate | cytosol | 6.3.5.4 | ERR1022413.contigs.RAST.CDS.4259 | -
r0127: L-Asparagine Amidohydrolase / Cyanoamino Acid Metabolism / Nitrogen Metabolism Ec:3.5.1.1 Ec:3.5.1.38 | L-asparagine + H2O → L-aspartate + Ammonium | cytosol | 3.5.1.38 | ERR1022413.contigs.RAST.CDS.560 | -
ASNS2: asparagine synthetase | L-aspartate + ATP + Ammonium → AMP + L-asparagine + H+ + Diphosphate | cytosol | 6.3.1.1 | ERR1022413.contigs.RAST.CDS.2761 | -
ASPT: L-aspartase | L-aspartate → Fumarate + Ammonium | cytosol | 4.3.1.1 | ERR1022413.contigs.RAST.CDS.558 | -
ASPTA: Aspartate Transaminase | 2-Oxoglutarate + L-aspartate ⇌ L-glutamate + Oxaloacetate | cytosol | 2.6.1.1 | ERR1022413.contigs.RAST.CDS.4672 or ERR1022413.contigs.RAST.CDS.1057 or ERR1022413.contigs.RAST.CDS.2159 or ERR1022413.contigs.RAST.CDS.2850 or ERR1022413.contigs.RAST.CDS.3162 | -